DUMP biosynthesis in Tamaricihabitans halophyticus

Class: Pyrimidine metabolism. Proteins placed by automatic annotation (unreviewed entries).

Sub-pathway: dUMP from dCTP
Step 1 of 1: dCTP deaminase (dUMP-forming) (EC 3.5.4.30). Genes: dcd (EV191_1011229, A0A4V2SV62)
  dCTP + 2 H2O = dUMP + NH4(+) + diphosphate [RHEA:19205]

Sub-pathway: dUMP from dCTP (dUTP route)
Step 2 of 2: dUTP diphosphatase (EC 3.6.1.23). Genes: dut (EV191_102433, A0A4R2R6J0)
  dUTP + H2O = dUMP + diphosphate + H(+) [RHEA:10248]
